Riboflavin metabolism - Pseudomonas sichuanensis
KEGG pathway psih00740
Organism: Pseudomonas sichuanensis (Prokaryotes > Bacteria > other Gammaproteobacteria > Pseudomonas)
Projected from a reference pathway through KEGG orthologs, so not all of it need apply to this organism.
Class: Metabolism > Metabolism of cofactors and vitamins

Riboflavin biosynthesis, plants and bacteria, GTP => riboflavin/FMN/FAD (module M00125, complete in this genome):
Step 1: GTP => 2,5-Diamino-6-(5-phospho-D-ribosylamino)pyrimidin-4(3H)-one. GTP + 4 H2O <=> Formate + 2,5-Diamino-6-(5-phospho-D-ribosylamino)pyrimidin-4(3H)-one + 2 Orthophosphate (R00425, EC 3.5.4.25). Catalysed by GTP cyclohydrolase II: ribA (LOY51_03125); 3,4-dihydroxy 2-butanone 4-phosphate synthase / GTP cyclohydrolase II: ribB (LOY51_03095), LOY51_12110.
Step 2: 2,5-Diamino-6-(5-phospho-D-ribosylamino)pyrimidin-4(3H)-one => 5-Amino-6-(5'-phosphoribosylamino)uracil. 2,5-Diamino-6-(5-phospho-D-ribosylamino)pyrimidin-4(3H)-one + H2O <=> 5-Amino-6-(5'-phosphoribosylamino)uracil + Ammonia (R03459, EC 3.5.4.26). Catalysed by diaminohydroxyphosphoribosylaminopyrimidine deaminase / 5-amino-6-(5-phosphoribosylamino)uracil reductase: ribD (LOY51_03085).
Step 3: 5-Amino-6-(5'-phosphoribosylamino)uracil => 5-Amino-6-(5'-phospho-D-ribitylamino)uracil. 5-Amino-6-(5'-phospho-D-ribitylamino)uracil + NADP+ <=> 5-Amino-6-(5'-phosphoribosylamino)uracil + NADPH + H+ (R03458, EC 1.1.1.193). Catalysed by diaminohydroxyphosphoribosylaminopyrimidine deaminase / 5-amino-6-(5-phosphoribosylamino)uracil reductase: ribD.
Step 4: 5-Amino-6-(5'-phospho-D-ribitylamino)uracil => 5-Amino-6-(1-D-ribitylamino)uracil. 5-Amino-6-(5'-phospho-D-ribitylamino)uracil + H2O <=> 5-Amino-6-(1-D-ribitylamino)uracil + Orthophosphate (R07280, EC 3.1.3.104). Catalysed by FMN hydrolase / 5-amino-6-(5-phospho-D-ribitylamino)uracil phosphatase: LOY51_00800.
Step 5: New starting compound: D-Ribulose 5-phosphate => L-3,4-Dihydroxybutan-2-one 4-phosphate. D-Ribulose 5-phosphate <=> L-3,4-Dihydroxybutan-2-one 4-phosphate + Formate (R07281, EC 4.1.99.12). Catalysed by 3,4-dihydroxy 2-butanone 4-phosphate synthase: ribB (LOY51_03175); 3,4-dihydroxy 2-butanone 4-phosphate synthase / GTP cyclohydrolase II: ribB, LOY51_12110.
Step 6: 5-Amino-6-(1-D-ribitylamino)uracil + L-3,4-Dihydroxybutan-2-one 4-phosphate => 6,7-Dimethyl-8-(D-ribityl)lumazine. 5-Amino-6-(1-D-ribitylamino)uracil + L-3,4-Dihydroxybutan-2-one 4-phosphate <=> 6,7-Dimethyl-8-(D-ribityl)lumazine + 2 H2O + Orthophosphate (R04457, EC 2.5.1.78). Catalysed by 6,7-dimethyl-8-ribityllumazine synthase: ribE (LOY51_03100).
Step 7: 6,7-Dimethyl-8-(D-ribityl)lumazine => Riboflavin. 2 6,7-Dimethyl-8-(D-ribityl)lumazine <=> Riboflavin + 5-Amino-6-(1-D-ribitylamino)uracil (R00066, EC 2.5.1.9). Catalysed by riboflavin synthase: LOY51_03090.
Step 8: Riboflavin => FMN. ATP + Riboflavin <=> ADP + FMN (R00549, EC 2.7.1.26). Catalysed by riboflavin kinase / FMN adenylyltransferase: ribF (LOY51_04095).
Step 9: FMN => FAD. ATP + FMN <=> Diphosphate + FAD (R00161, EC 2.7.7.2). Catalysed by riboflavin kinase / FMN adenylyltransferase: ribF.

Further reactions:
* FMN => Riboflavin. FMN + H2O <=> Riboflavin + Orthophosphate (R00548, EC 3.1.3.102). Catalysed by FMN hydrolase / 5-amino-6-(5-phospho-D-ribitylamino)uracil phosphatase: LOY51_00800.
* FMN => Reduced FMN. Reduced FMN + NAD+ <=> FMN + NADH + H+ (R05705, EC 1.5.1.36). Catalysed by 4-hydroxyphenylacetate 3-hydroxylase, reductase component: LOY51_12925.
* Reduced FMN => Dimethylbenzimidazole. Reduced FMN + Oxygen <=> Dimethylbenzimidazole + D-Erythrose 4-phosphate + H2O (R09083, EC 1.13.11.79). Catalysed by 5,6-dimethylbenzimidazole synthase: bluB (LOY51_06685).
* Dimethylallyl phosphate + Reduced FMN => Prenylated FMNH2. Dimethylallyl phosphate + Reduced FMN <=> Prenylated FMNH2 + Orthophosphate (R11225, EC 2.5.1.129). Catalysed by flavin prenyltransferase: ubiX (LOY51_03255).
* FMN => Reduced FMN. Reduced FMN + NADP+ <=> FMN + NADPH + H+ (R05706, EC 1.5.1.38). Catalysed by FMN reductase: ssuE (LOY51_01340).
* Riboflavin => Reduced riboflavin. Reduced riboflavin + NAD+ <=> Riboflavin + NADH + H+ (R09750, EC 1.5.1.36). Catalysed by 4-hydroxyphenylacetate 3-hydroxylase, reductase component: LOY51_12925.
* FAD => FADH2. FADH2 + NAD+ <=> FAD + NADH + H+ (R09748, EC 1.5.1.36). Catalysed by 4-hydroxyphenylacetate 3-hydroxylase, reductase component: LOY51_12925.
* Dimethylallyl diphosphate => Dimethylallyl phosphate. Dimethylallyl diphosphate + H2O <=> Dimethylallyl phosphate + Orthophosphate (R12896, EC 3.6.1.-). Catalysed by ADP-ribose diphosphatase: LOY51_24395.

Modules complete in this genome:
* Riboflavin biosynthesis, plants and bacteria, GTP => riboflavin/FMN/FAD (M00125)
